O-Antigen nucleotide sugar biosynthesis - Staphylococcus saccharolyticus
KEGG pathway ssac00541
Organism: Staphylococcus saccharolyticus (Prokaryotes > Bacteria > Bacilli > Staphylococcus)
Genes are placed on KEGG's reference pathway by orthology. The organism may not use every step.
Class: Metabolism > Glycan biosynthesis and metabolism

## UDP-GalNAcA biosynthesis, UDP-GlcNAc => UDP-GalNAcA (module M01036, partly present)
1. UDP-N-acetyl-alpha-D-glucosamine => UDP-N-acetyl-2-amino-2-deoxy-D-glucuronate. UDP-N-acetyl-alpha-D-glucosamine + 2 NAD+ + H2O <=> UDP-N-acetyl-2-amino-2-deoxy-D-glucuronate + 2 NADH + 2 H+ (R00421, EC 1.1.1.136). Catalysed by UDP-N-acetyl-D-glucosamine/UDP-N-acetyl-D-galactosamine dehydrogenase: I6I31_03020.
2. UDP-N-acetyl-2-amino-2-deoxy-D-glucuronate <=> UDP-N-acetyl-D-galactosaminuronic acid. Reaction R08706. No gene is listed for this step.
3. From the substrate of step 1: UDP-N-acetyl-alpha-D-glucosamine => UDP-N-acetyl-D-galactosamine. Reaction R00418. No gene is listed for this step.
4. UDP-N-acetyl-D-galactosamine => UDP-N-acetyl-D-galactosaminuronic acid. UDP-N-acetyl-D-galactosamine + 2 NAD+ + H2O <=> UDP-N-acetyl-D-galactosaminuronic acid + 2 NADH + 2 H+ (R06894, EC 1.1.1.-). Catalysed by UDP-N-acetyl-D-glucosamine/UDP-N-acetyl-D-galactosamine dehydrogenase: I6I31_03020.

## Further reactions
UDP-N-acetyl-alpha-D-glucosamine => UDP-2-acetamido-4-dehydro-2,6-dideoxyglucose. UDP-N-acetyl-alpha-D-glucosamine <=> UDP-2-acetamido-4-dehydro-2,6-dideoxyglucose + H2O (R10266, EC 4.2.1.135). Catalysed by UDP-N-acetylglucosamine 4,6-dehydratase: I6I31_03055.
UDP-N-acetyl-alpha-D-glucosamine <=> UDP-N-acetyl-D-mannosamine (R00420, EC 5.1.3.14). Catalysed by UDP-N-acetylglucosamine 2-epimerase (non-hydrolysing): wecB (I6I31_00590).
D-Glucose 1-phosphate <=> UDP-glucose. UTP + D-Glucose 1-phosphate <=> Diphosphate + UDP-glucose (R00289, EC 2.7.7.9). Catalysed by UTP--glucose-1-phosphate uridylyltransferase: galU (I6I31_02235).
N-Acetyl-alpha-D-glucosamine 1-phosphate => UDP-N-acetyl-alpha-D-glucosamine. UTP + N-Acetyl-alpha-D-glucosamine 1-phosphate <=> Diphosphate + UDP-N-acetyl-alpha-D-glucosamine (R00416, EC 2.7.7.23). Catalysed by bifunctional UDP-N-acetylglucosamine pyrophosphorylase / glucosamine-1-phosphate N-acetyltransferase: glmU (I6I31_05175).

## Other genes on the map
I6I31_03025: NAD-dependent epimerase [K08679; EC 5.1.3.6]
I6I31_00755: class I mannose-6-phosphate isomerase [K01809; EC 5.3.1.8]
manA (I6I31_03230): mannose-6-phosphate isomerase, class I [K01809; EC 5.3.1.8]
